Protoporphyrin-IX biosynthesis in Methylomicrobium album BG8

Class: Porphyrin-containing compound metabolism. Proteins placed by automatic annotation (unreviewed entries).

Sub-pathway: 5-aminolevulinate from L-glutamyl-tRNA(Glu)
Step 1 of 2: glutamyl-tRNA reductase (EC 1.2.1.70). Genes: hemA (Metal_3339, H8GQ62)
  (S)-4-amino-5-oxopentanoate + tRNA(Glu) + NADP(+) = L-glutamyl-tRNA(Glu) + NADPH + H(+) [RHEA:12344]
Step 2 of 2: glutamate-1-semialdehyde 2,1-aminomutase (EC 5.4.3.8). Genes: hemL (Metal_0913, H8GFY5)
  (S)-4-amino-5-oxopentanoate = 5-aminolevulinate [RHEA:14265]

Sub-pathway: coproporphyrinogen-III from 5-aminolevulinate
Step 1 of 4: porphobilinogen synthase (EC 4.2.1.24). Genes: Metal_1798 (H8GNH2)
  2 5-aminolevulinate = porphobilinogen + 2 H2O + H(+) [RHEA:24064]
Step 2 of 4: hydroxymethylbilane synthase (EC 2.5.1.61). Genes: hemC (Metal_2979, H8GMD5)
  4 porphobilinogen + H2O = hydroxymethylbilane + 4 NH4(+) [RHEA:13185]
Step 3 of 4: uroporphyrinogen-III synthase (EC 4.2.1.75). Genes: Metal_2980 (H8GMD6)
  hydroxymethylbilane = uroporphyrinogen III + H2O [RHEA:18965]
Step 4 of 4: uroporphyrinogen decarboxylase (EC 4.1.1.37). Genes: hemE (Metal_2670, H8GJL8)
  uroporphyrinogen III + 4 H(+) = coproporphyrinogen III + 4 CO2 [RHEA:19865]

Sub-pathway: protoporphyrinogen-IX from coproporphyrinogen-III (AdoMet route)
Step 1 of 1: coproporphyrinogen dehydrogenase (EC 1.3.98.3). Genes: Metal_2985 (H8GME1)
  coproporphyrinogen III + 2 S-adenosyl-L-methionine = protoporphyrinogen IX + 2 5'-deoxyadenosine + 2 L-methionine + 2 CO2 [RHEA:15425]

Sub-pathway: protoporphyrinogen-IX from coproporphyrinogen-III (O2 route)
Step 1 of 1: coproporphyrinogen oxidase (EC 1.3.3.3). Genes: hemF (Metal_2492, H8GI67)
  coproporphyrinogen III + O2 + 2 H(+) = protoporphyrinogen IX + 2 CO2 + 2 H2O [RHEA:18257]

Sub-pathway: protoporphyrin-IX from protoporphyrinogen-IX
Step 1 of 1. Genes: Metal_2805 (H8GL15)
  protoporphyrinogen IX + 3 A = protoporphyrin IX + 3 AH2 [RHEA:62000]
